Cupriavidus necator TA06

Carbohydrate-active enzymes of this genome, by CAZy family (locus or protein name [GenBank protein]).
Taxonomy ID: 106590
Lineage: cellular organisms; Bacteria; Pseudomonadati; Pseudomonadota; Betaproteobacteria; Burkholderiales; Burkholderiaceae; Cupriavidus
Glycoside Hydrolases (GH) in 28 proteins; GlycosylTransferases (GT) in 56 proteins; Carbohydrate Esterases (CE) in 8 proteins; Carbohydrate-Binding Modules (CBM) in 8 proteins

GH2 (1): DAMDJJ_19395 [XYI40296.1]
GH3 (1): DAMDJJ_13005 (NagZ) [XYI39054.1]
GH13 (3): DAMDJJ_27115 (TreY) [XYI41823.1]; DAMDJJ_27085 (BlE) [XYI41817.1]; DAMDJJ_27080 (AmyA) [XYI41816.1]
GH15 (1): DAMDJJ_02145 (Sga1) [XYI36941.1]
GH23 (7): DAMDJJ_12685 (MltF) [XYI38996.1]; DAMDJJ_03555 (MltF) [XYI37219.1]; DAMDJJ_01235 (MltE) [XYI36761.1]; DAMDJJ_16415 (MltE) [XYI39728.1]; DAMDJJ_13580 (MltE) [XYI39168.1]; DAMDJJ_14550 [XYI39358.1]; DAMDJJ_04670 (MltE) [XYI37437.1]
GH37 (1): DAMDJJ_29830 (TreF) [XYI42364.1]
GH73 (1): DAMDJJ_20715 (FlgJ) [XYI40554.1]
GH77 (1): DAMDJJ_27100 (MalQ) [XYI41820.1]
GH87 (1): DAMDJJ_09455 [XYI38370.1]
GH102 (1): DAMDJJ_16775 (MltA) [XYI39794.1]
GH103 (1): DAMDJJ_04085 (MltB) [XYI37323.1]
GH114 (1): DAMDJJ_17025 [XYI39844.1]
GH166+CE21 (1): DAMDJJ_30360 [XYI42470.1]
GH186 (2): DAMDJJ_28020 (MdoG) [XYI42002.1]; DAMDJJ_25705 (MdoG) [XYI41542.1]
GT1 (1): DAMDJJ_00465 (YjiC) [XYI36607.1]
GT2 (14): DAMDJJ_27605 (WcaA) [XYI41919.1]; DAMDJJ_14715 [XYI39390.1]; DAMDJJ_09420 [XYI38363.1]; DAMDJJ_09425 [XYI38364.1]; DAMDJJ_03655 [XYI37239.1]; DAMDJJ_19525 (WcaE) [XYI40322.1]; DAMDJJ_30175 (HpnB) [XYI42433.1]; DAMDJJ_22990 (BcsA) [XYI41003.1]; DAMDJJ_25710 (MdoH) [XYI41543.1]; DAMDJJ_19425 [XYI40302.1]; DAMDJJ_14765 [XYI39400.1]; DAMDJJ_04215 (WcaA) [XYI37349.1]; DAMDJJ_27705 (WcaA) [XYI41939.1]; DAMDJJ_14740 [XYI39395.1]
GT4 (14): DAMDJJ_09430 [XYI38365.1]; DAMDJJ_14760 [XYI39399.1]; DAMDJJ_20850 (SenB) [XYI40581.1]; DAMDJJ_14690 (RfaB) [XYI39385.1]; DAMDJJ_04210 (RfaB) [XYI37348.1]; DAMDJJ_09435 [XYI38366.1]; DAMDJJ_13640 (RfaB) [XYI39180.1]; DAMDJJ_19470 [XYI40311.1]; DAMDJJ_14670 (RfaB) (fragment) [XYI39381.1]; DAMDJJ_04860 (MgtA) [XYI37473.1]; DAMDJJ_19455 [XYI40308.1]; DAMDJJ_25445 (WcbB) [XYI41491.1]; DAMDJJ_14700 (RfaB) [XYI39387.1]; DAMDJJ_30335 (PelF) [XYI42465.1]
GT9 (3): DAMDJJ_04230 (WaaC) [XYI37352.1]; DAMDJJ_14680 (WaaC) [XYI39383.1]; DAMDJJ_02810 (WaaF) [XYI37070.1]
GT19 (1): DAMDJJ_10515 (LpxB) [XYI38580.1]
GT20 (1): DAMDJJ_02150 (OtsA) [XYI36942.1]
GT21 (1): DAMDJJ_30195 (HpnI) [XYI42437.1]
GT25 (1): DAMDJJ_04220 [XYI37350.1]
GT28 (1): DAMDJJ_16565 (MurG) [XYI39757.1]
GT30 (1): DAMDJJ_14675 (WaaA) [XYI39382.1]
GT35 (1): DAMDJJ_27105 (GlgP) [XYI41821.1]
GT51 (7): DAMDJJ_18925 (PbpC) [XYI40203.1]; DAMDJJ_29190 (MrcA) [XYI42236.1]; DAMDJJ_17430 (MrcA) [XYI39922.1]; DAMDJJ_29490 (MrcA) [XYI42296.1]; DAMDJJ_16065 (MtgA) [XYI39658.1]; DAMDJJ_03360 (MrcA) [XYI37180.1]; DAMDJJ_30080 (MrcA) [XYI42414.1]
GT83 (2): DAMDJJ_06795 [XYI37850.1]; DAMDJJ_27590 (ArnT) [XYI41916.1]
GT84+GH189+GH94 (1): DAMDJJ_09250 [XYI38329.1]
GT104 (1): DAMDJJ_12995 (EarP) [XYI39052.1]
GT107+GT107 (1): DAMDJJ_25450 (fragment) [XYI41492.1]
GT119 (2): DAMDJJ_16570 (FtsW) [XYI39758.1]; DAMDJJ_00570 (RodA) [XYI36628.1]
GT121 (2): DAMDJJ_02770 [XYI37062.1]; DAMDJJ_14665 [XYI39380.1]
GT126 (1): DAMDJJ_19475 [XYI40312.1]
CE4 (4): DAMDJJ_04750 [XYI37452.1]; DAMDJJ_31635 (Cda1) [XYI42725.1]; DAMDJJ_27740 (Cda1) [XYI41946.1]; DAMDJJ_13635 (Cda1) [XYI39179.1]
CE9 (1): DAMDJJ_01565 (NagA) [XYI36826.1]
CE11 (2): DAMDJJ_16530 (LpxC) [XYI39750.1]; DAMDJJ_25380 (fragment) [XYI41478.1]
CBM48+GH13 (3): DAMDJJ_27095 (GlgX) [XYI41819.1]; DAMDJJ_27110 (TreZ) [XYI41822.1]; DAMDJJ_27090 (GlgB) [XYI41818.1]
CBM50 (5): DAMDJJ_19060 (XkdP) [XYI40229.1]; DAMDJJ_05560 [XYI37611.1]; DAMDJJ_30320 (FecR) [XYI42462.1]; DAMDJJ_04920 (LysM) [XYI37485.1]; DAMDJJ_12215 [XYI38911.1]